Organism: Noviherbaspirillum sedimenti. Proteins placed by automatic annotation (unreviewed entries).

Member: lipid IVA 3-deoxy-D-manno-octulosonic acid transferase (EC 2.4.99.12). Genes: D3878_21050 (A0A3A3GAH7)
  lipid IVA (E. coli) + CMP-3-deoxy-beta-D-manno-octulosonate = alpha-Kdo-(2->6)-lipid IVA (E. coli) + CMP + H(+) [RHEA:28066]

Pathway: LPS core biosynthesis (bacterial outer membrane biogenesis) in Noviherbaspirillum sedimenti.
